# Chromatin organisation > DNA methylation > RNA-independent DNA methylation > ASI1-AIPP1-EDM2 chromatin silencing regulator complex > component AIPP1/EDM3

Organism: Lolium perenne
Source: MapMan bin assignment (PLAZA 5.0)

Genes assigned to this bin (1):
- V3.Lp_chr5_0G6728

Identifier: 12.5.2.5.2
Parent bin: Chromatin organisation > DNA methylation > RNA-independent DNA methylation > ASI1-AIPP1-EDM2 chromatin silencing regulator complex
